Glycogen biosynthesis in Catonella morbi ATCC 51271

Class: Glycan biosynthesis. Proteins placed by automatic annotation (unreviewed entries).

Member: glucose-1-phosphate adenylyltransferase (EC 2.7.7.27). Genes: glgC (GCWU0000282_001227, V2Z996)
  alpha-D-glucose 1-phosphate + ATP + H(+) = ADP-alpha-D-glucose + diphosphate [RHEA:12120]
Member: starch synthase (EC 2.4.1.21). Genes: glgA (GCWU0000282_001229, V2Y5Z0)
  [(1->4)-alpha-D-glucosyl](n) + ADP-alpha-D-glucose = [(1->4)-alpha-D-glucosyl](n+1) + ADP + H(+) [RHEA:18189]
Other members. Genes: glgB (GCWU0000282_001226, V2XMV5)
